One subsystem of EMBL GEMs Viridibacillus arvi DSM 16317, a genome-scale metabolic model of Viridibacillus arvi DSM 16317: 13 reactions and 8 genes.
The model file names no subsystems; reactions are grouped by the subsystem or pathway that their identifiers have in BiGG, VMH, KEGG or MetaCyc, so a group may be only a fragment of its pathway.

1. 3  nucleotidase  3  AMP, EC 3.1.3.6
   H2O + 3'-AMP -> Adenosine + Phosphate  (cytosol)
   Genes: AMD00_RS19905 [WP_053418770_1]

2. 3  nucleotidase  3  UMP, EC 3.1.3.6
   H2O + 3'-UMP -> Phosphate + Uridine  (cytosol)
   Genes: AMD00_RS19905 [WP_053418770_1]

3. 3  nucleotidase  3  cMP, EC 3.1.3.6
   H2O + 3'-cmp -> Cytidine + Phosphate  (cytosol)
   Genes: AMD00_RS19905 [WP_053418770_1]

4. 3  nucleotidase  guanosine 3  phosphate, EC 3.1.3.6
   H2O + 3'-GMP -> Guanosine + Phosphate  (cytosol)
   Genes: AMD00_RS19905 [WP_053418770_1]

5. Deoxycytidine kinase, EC 2.7.1.145, 2.7.1.213, 2.7.1.74
   ATP + Deoxycytidine -> ADP + DCMP + H+  (cytosol)
   Genes: AMD00_RS17770 [WP_053418397_1]

6. Deoxyinosine kinase
   ATP + Deoxyinosine -> ADP + DIMP  (cytosol)
   Genes: AMD00_RS17775 [WP_053418398_1]

7. NAD kinase  GTP, EC 2.7.1.23
   GTP + Nicotinamide adenine dinucleotide -> GDP + H+ + Nicotinamide adenine dinucleotide phosphate  (cytosol)
   Genes: AMD00_RS14465 [WP_053417719_1]

8. NAD kinase  dATP, EC 2.7.1.23
   DATP + Nicotinamide adenine dinucleotide -> DADP + H+ + Nicotinamide adenine dinucleotide phosphate  (cytosol)
   Genes: AMD00_RS14465 [WP_053417719_1]

9. NAD kinase  dGTP, EC 2.7.1.23
   DGTP + Nicotinamide adenine dinucleotide -> DGDP + H+ + Nicotinamide adenine dinucleotide phosphate  (cytosol)
   Genes: AMD00_RS14465 [WP_053417719_1]

10. NAD kinase  dCTP, EC 2.7.1.23
   DCTP + Nicotinamide adenine dinucleotide -> DCDP + H+ + Nicotinamide adenine dinucleotide phosphate  (cytosol)
   Genes: AMD00_RS14465 [WP_053417719_1]

11. NAD kinase  dTTP, EC 2.7.1.23
   DTTP + Nicotinamide adenine dinucleotide -> DTDP + H+ + Nicotinamide adenine dinucleotide phosphate  (cytosol)
   Genes: AMD00_RS14465 [WP_053417719_1]

12. Phosphoribosylformylglycinamidine synthase, EC 6.3.5.3
   ATP + N2-Formyl-N1-(5-phospho-D-ribosyl)glycinamide + L-Glutamine + H2O -> ADP + 2-(Formamido)-N1-(5-phospho-D-ribosyl)acetamidine + L-Glutamate + 2 H+ + Phosphate  (cytosol)
   Genes: purS [WP_038178699_1] and purL [WP_053418891_1] and purQ [WP_053418892_1]

13. Phosphoribosylaminoimidazole synthetase, EC 6.3.3.1
   ATP + 2-(Formamido)-N1-(5-phospho-D-ribosyl)acetamidine -> ADP + 5-amino-1-(5-phospho-D-ribosyl)imidazole + H+ + Phosphate  (cytosol)
   Genes: purM [WP_053418889_1]

Subsystem: Nucleotides and nucleic acids